Isoleucine, leucine, valine biosynthesis in Athalassotoga saccharophila NAS-01

Genome GCF_009936215.1 (Thermotogota); 2 of 11 orthologous groups present.

- IlvE, Branched-chain amino acid aminotransferase (COG0115; EC 2.6.1.42): ATHSA_RS02385 (WP_161847590.1, 275 aa), ATHSA_RS09105 (WP_161848777.1, 283 aa)
- AspB, Alanine aminotransferase (COG0436; EC 2.6.1.2): ATHSA_RS01420 (WP_161847412.1, 404 aa), ATHSA_RS06485 (WP_161848312.1, 377 aa)
Not found in this genome: IlvA (COG1171), IlvB (COG0028), IlvH (COG0440), IlvC (COG0059), IlvD (COG0129), LeuA (COG0119), LeuC (COG0065), LeuD (COG0066), TyrB (COG1448)
